Organism: Glycine max
Source: MapMan bin assignment (MapMan store resource 533)

Genes assigned to this bin (5):
- LOC100791411 (translation initiation factor IF3-4, chloroplastic)
- LOC100306622 (translation initiation factor IF3-1, mitochondrial)
- LOC100780734 (translation initiation factor IF-3-like)
- LOC100808433 (translation initiation factor IF3-1, mitochondrial)
- LOC100499836 (uncharacterized LOC100499836)

MapMan bin: Protein biosynthesis > organelle machinery > translation initiation > initiation factor (IF-3)
Identifier: 17.6.3.4
Parent bin: Protein biosynthesis > organelle machinery > translation initiation
